Phenylalanine metabolism in Halothece sp. PCC 7418
Subsystem of KBase model GCF_000317635.1, a genome-scale metabolic model of Halothece sp. PCC 7418. It holds 3 reactions and 3 genes.
The model file names no subsystems; reactions are grouped by the subsystem or pathway that their identifiers have in BiGG, VMH, KEGG or MetaCyc, so a group may be only a fragment of its pathway.

1. acetaldehyde:NAD+ oxidoreductase (CoA-acetylating) (rxn00171_c0), EC 1.2.1.10
   NAD + CoA + Acetaldehyde <-> NADH + Acetyl-CoA + H+  (cytosol)
   Genes: PCC7418_RS02685

2. L-Phenylalanine:2-oxoglutarate aminotransferase (rxn00493_c0), EC 2.6.1.1, 2.6.1.5, 2.6.1.57
   2-Oxoglutarate + L-Phenylalanine <-> L-Glutamate + Phenylpyruvate  (cytosol)
   Genes: PCC7418_RS11980

3. Phenylpyruvate:oxygen oxidoreductase (hydroxylating,decarboxylating) (rxn00999_c0), EC 1.13.11.27
   O2 + Phenylpyruvate -> CO2 + 2-Hydroxyphenylacetate  (cytosol)
   Genes: PCC7418_RS13395